Target: COQ6
Organism: Homo sapiens
Evidence: text mining, prediction, high-throughput screens or automatic expansion of pathway diagrams; not curated as such by hand
Identifier: Q9Y2Z9
Protein name: Ubiquinone biosynthesis monooxygenase COQ6, mitochondrial

Text-mined or predicted regulation:
- Transcription factors without a cited paper, each regulates transcription of COQ6: CTCF, E2F1, E2F4, ETS1, HNF4A, PRDM14 [PAZAR, DoRothEA confidence D]